(R)-mevalonate biosynthesis in Natronorubrum sediminis

Class: Metabolic intermediate biosynthesis. Proteins placed by automatic annotation (unreviewed entries).

Sub-pathway: (R)-mevalonate from acetyl-CoA
Step 3 of 3: hydroxymethylglutaryl-CoA reductase (NADPH) (EC 1.1.1.34). Genes: SAMN04487967_2766 (A0A1H6G449)
  (R)-mevalonate + 2 NADP(+) + CoA = (3S)-3-hydroxy-3-methylglutaryl-CoA + 2 NADPH + 2 H(+) [RHEA:15989]
